Peptidoglycan biosynthesis in Aquipluma nitroreducens

Class: Cell wall biogenesis. Proteins placed by automatic annotation (unreviewed entries).

Member: D-alanine--D-alanine ligase (EC 6.3.2.4). Genes: ddl (AQPE_1358, A0A5K7S6S0)
  2 D-alanine + ATP = D-alanyl-D-alanine + ADP + phosphate + H(+) [RHEA:11224]
Member: UDP-N-acetylmuramate dehydrogenase (EC 1.3.1.98). Genes: murB (AQPE_1232, A0A5K7S6B4)
  UDP-N-acetyl-alpha-D-muramate + NADP(+) = UDP-N-acetyl-3-O-(1-carboxyvinyl)-alpha-D-glucosamine + NADPH + H(+) [RHEA:12248]
Member: glutamate racemase (EC 5.1.1.3). Genes: murI (AQPE_4117, A0A5K7SED1)
  L-glutamate = D-glutamate [RHEA:12813]
Member: UDP-N-acetylmuramoyl-L-alanine--D-glutamate ligase (EC 6.3.2.9). Genes: murD (AQPE_3036, A0A5K7SBN1)
  UDP-N-acetyl-alpha-D-muramoyl-L-alanine + D-glutamate + ATP = UDP-N-acetyl-alpha-D-muramoyl-L-alanyl-D-glutamate + ADP + phosphate + H(+) [RHEA:16429]
Member: UDP-N-acetylglucosamine 1-carboxyvinyltransferase (EC 2.5.1.7). Genes: murA (AQPE_1193, A0A5K7S6C3)
  phosphoenolpyruvate + UDP-N-acetyl-alpha-D-glucosamine = UDP-N-acetyl-3-O-(1-carboxyvinyl)-alpha-D-glucosamine + phosphate [RHEA:18681]
Member: UDP-N-acetylmuramate--L-alanine ligase (EC 6.3.2.8). Genes: murC (AQPE_3040, A0A5K7SBD2)
  UDP-N-acetyl-alpha-D-muramate + L-alanine + ATP = UDP-N-acetyl-alpha-D-muramoyl-L-alanine + ADP + phosphate + H(+) [RHEA:23372]
Member: UDP-N-acetylmuramoyl-L-alanyl-D-glutamate--2,6-diaminopimelate ligase (EC 6.3.2.13). Genes: murE (AQPE_3034, A0A5K7SC22)
  UDP-N-acetyl-alpha-D-muramoyl-L-alanyl-D-glutamate + meso-2,6-diaminopimelate + ATP = UDP-N-acetyl-alpha-D-muramoyl-L-alanyl-gamma-D-glutamyl-meso-2,6-diaminopimelate + ADP + phosphate + H(+) [RHEA:23676]
Member: peptidoglycan glycosyltransferase (EC 2.4.99.28). Genes: mtgA (AQPE_3397, A0A5K7SC95)
  [GlcNAc-(1->4)-Mur2Ac(oyl-L-Ala-gamma-D-Glu-L-Lys-D-Ala-D-Ala)](n)-di-trans,octa-cis-undecaprenyl diphosphate + beta-D-GlcNAc-(1->4)-Mur2Ac(oyl-L-Ala-gamma-D-Glu-L-Lys-D-Ala-D-Ala)-di-trans,octa-cis-undecaprenyl diphosphate = [GlcNAc-(1->4)-Mur2Ac(oyl-L-Ala-gamma-D-Glu-L-Lys-D-Ala-D-Ala)](n+1)-di-trans,octa-cis-undecaprenyl diphosphate + di-trans,octa-cis-undecaprenyl diphosphate + H(+) [RHEA:23708]
Member: UDP-N-acetylmuramoyl-tripeptide--D-alanyl-D-alanine ligase (EC 6.3.2.10). Genes: murF (AQPE_3379, A0A5K7SC93)
  D-alanyl-D-alanine + UDP-N-acetyl-alpha-D-muramoyl-L-alanyl-gamma-D-glutamyl-meso-2,6-diaminopimelate + ATP = UDP-N-acetyl-alpha-D-muramoyl-L-alanyl-gamma-D-glutamyl-meso-2,6-diaminopimeloyl-D-alanyl-D-alanine + ADP + phosphate + H(+) [RHEA:28374]
Member: phospho-N-acetylmuramoyl-pentapeptide-transferase (EC 2.7.8.13). Genes: mraY (AQPE_3035, A0A5K7SBI7)
  UDP-N-acetyl-alpha-D-muramoyl-L-alanyl-gamma-D-glutamyl-meso-2,6-diaminopimeloyl-D-alanyl-D-alanine + di-trans,octa-cis-undecaprenyl phosphate = di-trans,octa-cis-undecaprenyl diphospho-N-acetyl-alpha-D-muramoyl-L-alanyl-D-glutamyl-meso-2,6-diaminopimeloyl-D-alanyl-D-alanine + UMP [RHEA:28386]
Member: undecaprenyldiphospho-muramoylpentapeptide beta-N-acetylglucosaminyltransferase (EC 2.4.1.227). Genes: murG (AQPE_3038, A0A5K7SBB7)
  di-trans,octa-cis-undecaprenyl diphospho-N-acetyl-alpha-D-muramoyl-L-alanyl-D-glutamyl-meso-2,6-diaminopimeloyl-D-alanyl-D-alanine + UDP-N-acetyl-alpha-D-glucosamine = di-trans,octa-cis-undecaprenyl diphospho-[N-acetyl-alpha-D-glucosaminyl-(1->4)]-N-acetyl-alpha-D-muramoyl-L-alanyl-D-glutamyl-meso-2,6-diaminopimeloyl-D-alanyl-D-alanine + UDP + H(+) [RHEA:31227]
Other members. Genes: AQPE_0173 (A0A5K7S3D9), AQPE_3558 (A0A5K7SCR1), AQPE_3830 (A0A5K7SDJ3), AQPE_3831 (A0A5K7SEG0)
